# BNC1
Organism: Homo sapiens
Evidence: text mining, prediction, high-throughput screens or automatic expansion of pathway diagrams; not curated as such by hand
Identifier: Q01954
Protein name: Zinc finger protein basonuclin-1

Text-mined or predicted regulation:
TP63 (Tumor protein 63) induces transcription of BNC1 [ARACNe-GTEx, ExTRI, ReMap, DoRothEA confidence C; PMID 21741828]
Transcription factors without a cited paper, each regulates transcription of BNC1: CEBPA, CTCF, E2F4, EGR1, ESR1, FOS, FOXA1, GATA3, PRDM14, STAT1 [PAZAR, DoRothEA confidence D]; GATA2 [ENCODE-proximal, PAZAR, DoRothEA confidence D]; GLI1 [RegNetwork, TRED, DoRothEA confidence D]; HOXB7, PRDM1 [ReMap, DoRothEA confidence D]; SPI1 [ENCODE-distal]; TFAP2C [ARACNe-GTEx, JASPAR, PAZAR, DoRothEA confidence B]